Carotenoid biosynthesis - Sulfurimicrobium lacus skT11
KEGG pathway slac00906
Organism: Sulfurimicrobium lacus skT11 (Prokaryotes > Bacteria > Betaproteobacteria > Sulfurimicrobium)
Genes are placed on KEGG's reference pathway by orthology. The organism may not use every step.
Only part of this genome's gene assignments is listed here.
Class: Metabolism > Metabolism of terpenoids and polyketides

Reactions:
- Geranylgeranyl diphosphate => Prephytoene diphosphate. 2 Geranylgeranyl diphosphate <=> Diphosphate + Prephytoene diphosphate (R02065, EC 2.5.1.32). Catalysed by 15-cis-phytoene synthase: SKTS_24320.
- Prephytoene diphosphate => 15-cis-Phytoene. Prephytoene diphosphate <=> Diphosphate + 15-cis-Phytoene (R04218, EC 2.5.1.32). Catalysed by 15-cis-phytoene synthase: SKTS_24320.
- Prephytoene diphosphate => 15-cis-Phytoene. Prephytoene diphosphate <=> all-trans-Phytoene + Diphosphate (R07270, EC 2.5.1.32). Catalysed by 15-cis-phytoene synthase: SKTS_24320.
